# RNA biosynthesis > organelle machinery > RNA polymerase activities > plastid-encoded RNA polymerase (PEP) complex

Organism: Physcomitrium patens
Source: MapMan bin assignment (MapMan store resource 542)

RNA biosynthesis > organelle machinery > RNA polymerase activities > plastid-encoded RNA polymerase (PEP) complex > core components (5):
p60283|rpob_phypa, p60288|rpoc1_phypa, p60290|rpoc2_phypa, pp3c11_16940v3.1, pp3c5_15590v3.1

RNA biosynthesis > organelle machinery > RNA polymerase activities > plastid-encoded RNA polymerase (PEP) complex > essential co-factor components (13):
- pp3c8_21700v3.1
- pp3c22_3530v3.1
- pp3c1_18440v3.1
- pp3c1_8170v3.1
- pp3c24_18820v3.1
- pp3c23_15810v3.1
- pp3c1_1000v3.1
- pp3c18_13570v3.1
- pp3c3_26950v3.1
- pp3c13_6840v3.1
- pp3c11_11830v3.1
- pp3c10_12300v3.1
- pp3c4_27660v3.1

RNA biosynthesis > organelle machinery > RNA polymerase activities > plastid-encoded RNA polymerase (PEP) complex > regulatory co-factor components (6):
pp3c11_23140v3.1, pp3c19_21450v3.1, pp3c19_7640v3.1, pp3c1_14800v3.1, pp3c20_2790v3.1, pp3c24_19950v3.1

RNA biosynthesis > organelle machinery > RNA polymerase activities > plastid-encoded RNA polymerase (PEP) complex > PEP assembly/activity regulation (1):
- pp3c3_26500v3.1

Identifier: 15.6.1.2
Parent bin: RNA biosynthesis > organelle machinery > RNA polymerase activities
Child terms with annotated genes: RNA biosynthesis > organelle machinery > RNA polymerase activities > plastid-encoded RNA polymerase (PEP) complex > core components (5); RNA biosynthesis > organelle machinery > RNA polymerase activities > plastid-encoded RNA polymerase (PEP) complex > essential co-factor components (13); RNA biosynthesis > organelle machinery > RNA polymerase activities > plastid-encoded RNA polymerase (PEP) complex > regulatory co-factor components (6); RNA biosynthesis > organelle machinery > RNA polymerase activities > plastid-encoded RNA polymerase (PEP) complex > PEP assembly/activity regulation (1)
